One subsystem of Gut microbiome atlas model msp_0861, a genome-scale metabolic model of unclassified Oscillibacter (metagenomic species pangenome msp_0861): 25 reactions.
The model file names no subsystems; reactions are grouped by the subsystem or pathway that their identifiers have in BiGG, VMH, KEGG or MetaCyc, so a group may be only a fragment of its pathway.

reaction | equation | compartment | EC | gene rule | PMID
L-Arginine iminohydrolase | H2O + L-Arginine -> NH3 + Citrulline | cytosol | 3.5.3.6 | - | -
L-Arginine carboxy-lyase | L-Arginine + H+ -> CO2 + Agmatine | cytosol | 4.1.1.19 | - | -
Agmatine iminohydrolase | H2O + Agmatine -> NH3 + N-Carbamoylputrescine | cytosol | 3.5.3.12 | - | -
N-Carbamoylputrescine amidohydrolase | H2O + 2 H+ + N-Carbamoylputrescine -> CO2 + NH3 + Putrescine | cytosol | 3.5.1.53 | - | -
Acetyl-CoA:alkane-alpha,omega-diamine N-acetyltransferase | Acetyl-CoA + Putrescine -> CoA + H+ + N-Acetylputrescine | cytosol | 2.3.1.57 | - | -
putrescine:2-oxoglutarate aminotransferase | 2-Oxoglutarate + Putrescine <-> L-Glutamate + 4-Aminobutanal | cytosol | 2.6.1.29, 2.6.1.82 | - | -
ATP:L-glutamate 5-phosphotransferase | ATP + L-Glutamate + H+ <-> ADP + L-Glutamyl 5-phosphate | cytosol | 2.7.2.11 | - | -
L-Glutamate-5-semialdehyde:NADP+ 5-oxidoreductase (phosphorylationg) | NADP + Phosphate + L-Glutamate5-semialdehyde <-> NADPH + L-Glutamyl 5-phosphate | cytosol | 1.2.1.41 | - | -
Acetyl-CoA:L-glutamate N-acetyltransferase | Acetyl-CoA + L-Glutamate -> CoA + H+ + N-Acetyl-L-glutamate | cytosol | 2.3.1.1 | - | -
N2-Acetyl-L-ornithine:L-glutamate N-acetyltransferase | L-Glutamate + N-Acetylornithine <-> Ornithine + N-Acetyl-L-glutamate | cytosol | 2.3.1.35 | - | -
L-Ornithine carboxy-lyase | Ornithine + H+ -> CO2 + Putrescine | cytosol | 4.1.1.17 | - | -
L-Ornithine ammonia-lyase(cyclizing) | Ornithine -> NH3 + H+ + L-Proline | cytosol | 4.3.1.12 | - | -
Carbamoyl-phosphate:L-ornithine carbamoyltransferase | Ornithine + Carbamoylphosphate -> Phosphate + 2 H+ + Citrulline | cytosol | 2.1.3.3 | - | -
ATP:N-acetyl-L-glutamate 5-phosphotransferase | ATP + H+ + N-Acetyl-L-glutamate <-> ADP + n-acetylglutamyl-phosphate | cytosol | 2.7.2.8 | - | -
N-Acetyl-L-glutamate-5-semialdehyde:NADP+ 5-oxidoreductase | NADP + Phosphate + 2-Acetamido-5-oxopentanoate <-> NADPH + n-acetylglutamyl-phosphate | cytosol | 1.2.1.38 | - | -
N2-Acetyl-L-ornithine:2-oxoglutarate aminotransferase | 2-Oxoglutarate + N-Acetylornithine <-> L-Glutamate + 2-Acetamido-5-oxopentanoate | cytosol | 2.6.1.11 | - | -
4-Aminobutyraldehyde:NAD+ oxidoreductase | H2O + NADP + 4-Aminobutanal -> NADPH + 2 H+ + GABA | cytosol | 1.2.1.3 | - | -
4-aminobutanal:NAD+ 1-oxidoreductase | H2O + NAD + 4-Aminobutanal -> NADH + 2 H+ + GABA | cytosol | 1.2.1.19, 1.2.1.3 | - | -
N2-Acetyl-L-ornithine amidohydrolase | H2O + N-Acetylornithine -> Acetate + Ornithine | cytosol | 3.5.1.14, 3.5.1.16 | - | -
5-Aminopentanoate:lipoate oxidoreductase (cyclizing) | H+ + D-Proline + Dihydrolipoate -> 5-Aminopentanoate + Lipoate | cytosol | 1.4.1.12, 1.21.4.1 | - | -
4-Guanidinobutanamide amidohydrolase | H2O + 4-Guanidinobutanamide -> NH3 + 4-Guanidinobutanoate | cytosol | 3.5.1.4 | - | -
N-Methylimidazolidine-2,4-dione amidohydrolase (ATP-hydrolysing) | 2 H2O + ATP + N-Methylhydantoin -> ADP + Phosphate + 2 H+ + N-Carbamoylsarcosine | cytosol | 3.5.2.14 | - | -
N4-Acetylaminobutanal:NAD+ oxidoreductase | H2O + NAD + N4-Acetylaminobutanal -> NADH + 2 H+ + 4-Acetamidobutanoate | cytosol | 1.2.1.3 | - | -
carbamoyl-phosphate:N2-acetyl-L-ornithine carbamoyltransferase | Carbamoylphosphate + N-Acetylornithine -> Phosphate + 2 H+ + N-Acetyl-L-citrulline | cytosol | 2.1.3.9 | - | -
rxn05124 | H2O + O2 + gamma-L-Glutamylputrescine -> NH3 + H2O2 + gamma-glutamyl-gamma-butyraldehyde | cytosol | 1.4.3.- | - | -

Subsystem: Arginine and proline metabolism